Organism: Gluconobacter roseus NBRC 3990. Proteins placed by automatic annotation (unreviewed entries).

Sub-pathway: L-glutamate 5-semialdehyde from L-glutamate
Step 1 of 2: glutamate 5-kinase (EC 2.7.2.11). Genes: proB (GRO01_14110, A0A4Y3M5D9)
  L-glutamate + ATP = L-glutamyl 5-phosphate + ADP [RHEA:14877]
Step 2 of 2: glutamate-5-semialdehyde dehydrogenase (EC 1.2.1.41). Genes: proA (GRO01_15370, A0A4Y3M9L7)
  L-glutamate 5-semialdehyde + phosphate + NADP(+) = L-glutamyl 5-phosphate + NADPH + H(+) [RHEA:19541]

Sub-pathway: L-proline from L-glutamate 5-semialdehyde
Step 1 of 1: pyrroline-5-carboxylate reductase (EC 1.5.1.2). Genes: proC (GRO01_15500, A0A4Y3M5V1)
  L-proline + NAD(+) = (S)-1-pyrroline-5-carboxylate + NADH + 2 H(+) [RHEA:14105]
  L-proline + NADP(+) = (S)-1-pyrroline-5-carboxylate + NADPH + 2 H(+) [RHEA:14109]

Pathway: L-proline biosynthesis (amino-acid biosynthesis) in Gluconobacter roseus NBRC 3990.
